Organism: Polaromonas vacuolata. Proteins placed by automatic annotation (unreviewed entries).

Member: 6-carboxytetrahydropterin synthase (EC 4.1.2.50). Genes: queD (HC248_02702, A0A6H2HC91)
  7,8-dihydroneopterin 3'-triphosphate + H2O = 6-carboxy-5,6,7,8-tetrahydropterin + triphosphate + acetaldehyde + 2 H(+) [RHEA:27966]
Member: 7-carboxy-7-deazaguanine synthase (EC 4.3.99.3). Genes: queE (HC248_02703, A0A6H2HBW9)
  6-carboxy-5,6,7,8-tetrahydropterin + H(+) = 7-carboxy-7-carbaguanine + NH4(+) [RHEA:27974]
Member: 7-cyano-7-deazaguanine synthase (EC 6.3.4.20). Genes: queC (HC248_02972, A0A6H2HCN8)
  7-carboxy-7-carbaguanine + NH4(+) + 2 ATP = 7-cyano-7-carbaguanine + 2 AMP + 2 diphosphate + 2 H(+) [RHEA:27982]

Pathway: 7-cyano-7-deazaguanine biosynthesis (purine metabolism) in Polaromonas vacuolata.
